A KEGG organism pathway
Organism: Orrella daihaiensis (Prokaryotes > Bacteria > Betaproteobacteria > Orrella)
Projected from a reference pathway through KEGG orthologs, so not all of it need apply to this organism.
Only part of this genome's gene assignments is listed here.

## Reaction sequence 1
1. Pyruvate + Thiamin diphosphate => 2-(alpha-Hydroxyethyl)thiamine diphosphate. Pyruvate + Thiamin diphosphate <=> 2-(alpha-Hydroxyethyl)thiamine diphosphate + CO2 (R00014, EC 1.2.4.1). Catalysed by pyruvate dehydrogenase E1 component: mdeB (DHf2319_03630), aceE (DHf2319_06430).
2. 2-(alpha-Hydroxyethyl)thiamine diphosphate + Enzyme N6-(lipoyl)lysine <=> [Dihydrolipoyllysine-residue acetyltransferase] S-acetyldihydrolipoyllysine + Thiamin diphosphate (R03270, EC 1.2.4.1). Catalysed by pyruvate dehydrogenase E1 component: mdeB, aceE.
3. [Dihydrolipoyllysine-residue acetyltransferase] S-acetyldihydrolipoyllysine <=> Acetyl-CoA + Enzyme N6-(dihydrolipoyl)lysine. Acetyl-CoA + Enzyme N6-(dihydrolipoyl)lysine <=> CoA + [Dihydrolipoyllysine-residue acetyltransferase] S-acetyldihydrolipoyllysine (R02569, EC 2.3.1.12). Catalysed by pyruvate dehydrogenase E2 component (dihydrolipoyllysine-residue acetyltransferase): aceF (DHf2319_06435).
* Alternative to steps 1-3: Pyruvate => Acetyl-CoA. Pyruvate + CoA + NAD+ <=> Acetyl-CoA + CO2 + NADH + H+ (R00209, EC 1.2.1.104). Catalysed by pyruvate dehydrogenase E1 component: mdeB, aceE; dihydrolipoyl dehydrogenase: DHf2319_06105, lpdA (DHf2319_06440), lpdA (DHf2319_09220); pyruvate dehydrogenase E2 component (dihydrolipoyllysine-residue acetyltransferase): aceF.
4. Enzyme N6-(dihydrolipoyl)lysine <=> Enzyme N6-(lipoyl)lysine. Enzyme N6-(dihydrolipoyl)lysine + NAD+ <=> Enzyme N6-(lipoyl)lysine + NADH + H+ (R07618, EC 1.8.1.4). Catalysed by dihydrolipoyl dehydrogenase: DHf2319_06105, lpdA.

## Reaction sequence 2
1. Acetyl-CoA <=> Acetyl phosphate. Acetyl-CoA + Orthophosphate <=> CoA + Acetyl phosphate (R00230, EC 2.3.1.8). Catalysed by phosphate acetyltransferase: DHf2319_04265.
2. Acetyl phosphate <=> Acetate. ATP + Acetate <=> ADP + Acetyl phosphate (R00315, EC 2.7.2.1). Catalysed by acetate kinase: DHf2319_02915.

## Reaction sequence 3
1. Phosphoenolpyruvate + CO2 => Oxaloacetate. Orthophosphate + Oxaloacetate <=> H2O + Phosphoenolpyruvate + CO2 (R00345, EC 4.1.1.31). Catalysed by phosphoenolpyruvate carboxylase: ppc (DHf2319_03900).
2. Oxaloacetate <=> (S)-Malate. (S)-Malate + NAD+ <=> Oxaloacetate + NADH + H+ (R00342, EC 1.1.1.37). Catalysed by malate dehydrogenase: DHf2319_09275.

## Further reactions
* (S)-Malate <=> Pyruvate + CO2. (S)-Malate + NADP+ <=> Pyruvate + CO2 + NADPH + H+ (R00216, EC 1.1.1.40). Catalysed by malate dehydrogenase (oxaloacetate-decarboxylating)(NADP+): DHf2319_04235, DHf2319_05175, DHf2319_09235.
* Pyruvate <=> Phosphoenolpyruvate. ATP + Pyruvate + H2O <=> AMP + Phosphoenolpyruvate + Orthophosphate (R00199, EC 2.7.9.2). Catalysed by pyruvate, water dikinase: ppsA (DHf2319_07595).
* Phosphoenolpyruvate => Pyruvate. ATP + Pyruvate <=> ADP + Phosphoenolpyruvate (R00200, EC 2.7.1.40). Catalysed by pyruvate kinase: pyk (DHf2319_09880).
* Acetate <=> Acetyl-CoA. ATP + Acetate + CoA <=> ADP + Acetyl-CoA + Orthophosphate (R00229, EC 6.2.1.13). Catalysed by acetate---CoA ligase (ADP-forming): DHf2319_00490, DHf2319_11220.
* Acetate <=> Acetyl adenylate. ATP + Acetate <=> Diphosphate + Acetyl adenylate (R00316, EC 6.2.1.1). Catalysed by acetyl-CoA synthetase: DHf2319_08690, acs (DHf2319_08770).
* Acetyl adenylate <=> Acetyl-CoA. Acetyl adenylate + CoA <=> AMP + Acetyl-CoA (R00236, EC 6.2.1.1). Catalysed by acetyl-CoA synthetase: DHf2319_08690, acs.
* Acetyl-CoA => Acetoacetyl-CoA. 2 Acetyl-CoA <=> CoA + Acetoacetyl-CoA (R00238, EC 2.3.1.9). Catalysed by acetyl-CoA C-acetyltransferase: DHf2319_06465, DHf2319_07790, DHf2319_08625.
* Acetyl-CoA => (S)-Malate. (S)-Malate + CoA <=> Acetyl-CoA + H2O + Glyoxylate (R00472, EC 2.3.3.9). Catalysed by malate synthase: DHf2319_09040.
* Pyruvate => Acetate. Pyruvate + Ubiquinone + H2O <=> Acetate + Ubiquinol + CO2 (R03145, EC 1.2.5.1). Catalysed by pyruvate dehydrogenase (quinone): poxB (DHf2319_05200).
* Acetyl-CoA => Malonyl-CoA. ATP + Acetyl-CoA + HCO3- <=> ADP + Orthophosphate + Malonyl-CoA (R00742, EC 6.4.1.2). Catalysed by acetyl-CoA carboxylase, biotin carboxylase subunit: accC (DHf2319_12180); acetyl-CoA carboxylase carboxyl transferase subunit alpha: DHf2319_04600; acetyl-CoA carboxylase carboxyl transferase subunit beta: DHf2319_08985; acetyl-CoA carboxylase biotin carboxyl carrier protein: DHf2319_12185.
* Acetyl-CoA => alpha-Isopropylmalate. alpha-Isopropylmalate + CoA <=> Acetyl-CoA + 3-Methyl-2-oxobutanoic acid + H2O (R01213, EC 2.3.3.13). Catalysed by 2-isopropylmalate synthase: leuA (DHf2319_01055).
* (R)-Lactate => Pyruvate. (R)-Lactate + 2 Ferricytochrome c <=> Pyruvate + 2 Ferrocytochrome c + 2 H+ (R00197, EC 1.1.2.4). Catalysed by D-lactate dehydrogenase (cytochrome): DHf2319_06735.
* Phosphoenolpyruvate => Pyruvate. Nucleoside triphosphate + Pyruvate <=> NDP + Phosphoenolpyruvate (R02320, EC 2.7.1.40). Catalysed by pyruvate kinase: pyk.
* Oxaloacetate <=> Phosphoenolpyruvate. GTP + Oxaloacetate <=> GDP + Phosphoenolpyruvate + CO2 (R00431, EC 4.1.1.32). Catalysed by phosphoenolpyruvate carboxykinase (GTP): DHf2319_09885.
* Oxaloacetate <=> Phosphoenolpyruvate. ITP + Oxaloacetate <=> IDP + Phosphoenolpyruvate + CO2 (R00726, EC 4.1.1.32). Catalysed by phosphoenolpyruvate carboxykinase (GTP): DHf2319_09885.
* (S)-Malate <=> Fumarate. (S)-Malate <=> Fumarate + H2O (R01082, EC 4.2.1.2). Catalysed by fumarate hydratase, class I: DHf2319_10980; fumarate hydratase, class II: fumC (DHf2319_05180).
* Ethanol <=> Acetaldehyde. Ethanol + NAD+ <=> Acetaldehyde + NADH + H+ (R00754, EC 1.1.1.1). Catalysed by alcohol dehydrogenase, propanol-preferring: DHf2319_08845.
* (R)-S-Lactoylglutathione => (R)-Lactate. (R)-S-Lactoylglutathione + H2O <=> Glutathione + (R)-Lactate (R01736, EC 3.1.2.6). Catalysed by hydroxyacylglutathione hydrolase: gloB (DHf2319_03235).
* (R)-S-Lactoylglutathione <=> Methylglyoxal. (R)-S-Lactoylglutathione <=> Glutathione + Methylglyoxal (R02530, EC 4.4.1.5). Catalysed by lactoylglutathione lyase: gloA (DHf2319_11015).

## Other genes on the map
* DHf2319_12860: alpha-hydroxy-acid oxidizing protein [K29125; EC 1.1.5.15]

The pathway described above: Pyruvate metabolism - Orrella daihaiensis
KEGG pathway odh00620
Class: Metabolism > Carbohydrate metabolism

## Modules complete in this genome
* Phosphate acetyltransferase-acetate kinase pathway, acetyl-CoA => acetate (M00579)
* CAM (Crassulacean acid metabolism), dark (M00168)
* Pyruvate oxidation, pyruvate => acetyl-CoA (M00307)
